Regulon: F775_25656 targets (part 3 of 4)
Species: Aegilops tauschii
Database: PlantRegMap
Method: promoter scan with the factor's binding motif, no further support

Genes with the motif in their promoter, continued:
F775_18438, F775_18452, F775_18458, F775_18466, F775_18468, F775_18470, F775_18492, F775_18494, F775_18496, F775_18500, F775_18501, F775_18503, F775_18531, F775_18544, F775_18546, F775_18556, F775_18564, F775_18565, F775_18575, F775_18576, F775_18583, F775_18584, F775_18586, F775_18587, F775_18590,
F775_18596, F775_18598, F775_18599, F775_18602, F775_18604, F775_18606, F775_18614, F775_18615, F775_18616, F775_18618, F775_18621, F775_18624, F775_18628, F775_18638, F775_18658, F775_18672, F775_18673, F775_18675, F775_18677, F775_18680, F775_18683, F775_18685, F775_18690, F775_18697, F775_18700,
F775_18704, F775_18707, F775_18708, F775_18713, F775_18714, F775_18732, F775_18733, F775_18739, F775_18740, F775_18743, F775_18751, F775_18758, F775_18759, F775_18765, F775_18778, F775_18779, F775_18784, F775_18785, F775_18786, F775_18804, F775_18805, F775_18806, F775_18809, F775_18815, F775_18817,
F775_18824, F775_18843, F775_18847, F775_18849, F775_18868, F775_18870, F775_18873, F775_18875, F775_18876, F775_18877, F775_18880, F775_18882, F775_18885, F775_18887, F775_18892, F775_18894, F775_18899, F775_18903, F775_18910, F775_18913, F775_18932, F775_18933, F775_18935, F775_18938, F775_18945,
F775_18950, F775_18951, F775_18955, F775_18967, F775_18972, F775_18974, F775_18977, F775_18978, F775_18984, F775_18991, F775_18992, F775_18997, F775_18999, F775_19004, F775_19005, F775_19006, F775_19008, F775_19012, F775_19018, F775_19019, F775_19024, F775_19030, F775_19036, F775_19038, F775_19055,
F775_19061, F775_19064, F775_19065, F775_19066, F775_19068, F775_19070, F775_19071, F775_19072, F775_19082, F775_19088, F775_19097, F775_19098, F775_19108, F775_19111, F775_19120, F775_19129, F775_19132, F775_19135, F775_19142, F775_19144, F775_19145, F775_19150, F775_19153, F775_19160, F775_19161,
F775_19166, F775_19172, F775_19179, F775_19183, F775_19185, F775_19187, F775_19192, F775_19194, F775_19195, F775_19196, F775_19202, F775_19205, F775_19213, F775_19217, F775_19218, F775_19221, F775_19228, F775_19234, F775_19241, F775_19254, F775_19257, F775_19261, F775_19264, F775_19266, F775_19271,
F775_19275, F775_19276, F775_19277, F775_19285, F775_19289, F775_19290, F775_19292, F775_19293, F775_19296, F775_19298, F775_19306, F775_19313, F775_19315, F775_19324, F775_19330, F775_19351, F775_19356, F775_19357, F775_19365, F775_19366, F775_19374, F775_19381, F775_19384, F775_19388, F775_19392,
F775_19394, F775_19405, F775_19410, F775_19414, F775_19416, F775_19417, F775_19420, F775_19424, F775_19428, F775_19430, F775_19432, F775_19437, F775_19439, F775_19441, F775_19443, F775_19448, F775_19450, F775_19452, F775_19457, F775_19458, F775_19461, F775_19463, F775_19469, F775_19478, F775_19482,
F775_19484, F775_19492, F775_19493, F775_19494, F775_19503, F775_19504, F775_19509, F775_19511, F775_19513, F775_19519, F775_19529, F775_19533, F775_19534, F775_19539, F775_19543, F775_19552, F775_19554, F775_19556, F775_19562, F775_19564, F775_19566, F775_19568, F775_19572, F775_19573, F775_19575,
F775_19577, F775_19586, F775_19590, F775_19594, F775_19595, F775_19598, F775_19606, F775_19620, F775_19631, F775_19634, F775_19635, F775_19640, F775_19646, F775_19649, F775_19662, F775_19664, F775_19669, F775_19677, F775_19681, F775_19683, F775_19686, F775_19689, F775_19694, F775_19697, F775_19701,
F775_19707, F775_19710, F775_19728, F775_19731, F775_19745, F775_19754, F775_19765, F775_19779, F775_19780, F775_19788, F775_19789, F775_19790, F775_19795, F775_19797, F775_19805, F775_19814, F775_19816, F775_19817, F775_19821, F775_19825, F775_19826, F775_19827, F775_19839, F775_19843, F775_19857,
F775_19869, F775_19870, F775_19875, F775_19883, F775_19885, F775_19891, F775_19896, F775_19905, F775_19908, F775_19912, F775_19913, F775_19914, F775_19924, F775_19926, F775_19934, F775_19935, F775_19945, F775_19954, F775_19961, F775_19964, F775_19973, F775_19975, F775_19977, F775_19981, F775_19985,
F775_19986, F775_19987, F775_19989, F775_19997, F775_20003, F775_20005, F775_20006, F775_20009, F775_20015, F775_20019, F775_20030, F775_20040, F775_20041, F775_20042, F775_20044, F775_20048, F775_20050, F775_20058, F775_20062, F775_20064, F775_20065, F775_20068, F775_20074, F775_20083, F775_20087,
F775_20090, F775_20094, F775_20108, F775_20112, F775_20114, F775_20117, F775_20126, F775_20130, F775_20138, F775_20144, F775_20146, F775_20149, F775_20154, F775_20159, F775_20175, F775_20179, F775_20186, F775_20191, F775_20193, F775_20194, F775_20201, F775_20203, F775_20206, F775_20211, F775_20215,
F775_20222, F775_20232, F775_20233, F775_20238, F775_20247, F775_20258, F775_20261, F775_20266, F775_20267, F775_20275, F775_20278, F775_20284, F775_20291, F775_20296, F775_20302, F775_20304, F775_20308, F775_20309, F775_20310, F775_20315, F775_20319, F775_20323, F775_20327, F775_20328, F775_20331,
F775_20332, F775_20340, F775_20341, F775_20342, F775_20353, F775_20354, F775_20356, F775_20357, F775_20364, F775_20365, F775_20372, F775_20384, F775_20386, F775_20392, F775_20396, F775_20400, F775_20402, F775_20405, F775_20410, F775_20411, F775_20427, F775_20431, F775_20443, F775_20446, F775_20452,
F775_20459, F775_20461, F775_20462, F775_20469, F775_20475, F775_20477, F775_20481, F775_20486, F775_20488, F775_20489, F775_20490, F775_20495, F775_20496, F775_20499, F775_20502, F775_20505, F775_20522, F775_20525, F775_20528, F775_20531, F775_20532, F775_20534, F775_20536, F775_20537, F775_20542,
F775_20543, F775_20545, F775_20546, F775_20547, F775_20549, F775_20559, F775_20560, F775_20569, F775_20572, F775_20581, F775_20589, F775_20591, F775_20594, F775_20603, F775_20607, F775_20611, F775_20614, F775_20615, F775_20617, F775_20618, F775_20621, F775_20625, F775_20634, F775_20636, F775_20637,
F775_20639, F775_20644, F775_20645, F775_20647, F775_20651, F775_20653, F775_20654, F775_20659, F775_20665, F775_20667, F775_20669, F775_20673, F775_20675, F775_20680, F775_20691, F775_20694, F775_20708, F775_20709, F775_20715, F775_20718, F775_20721, F775_20723, F775_20724, F775_20732, F775_20754,
F775_20758, F775_20760, F775_20763, F775_20768, F775_20769, F775_20774, F775_20780, F775_20787, F775_20793, F775_20795, F775_20798, F775_20803, F775_20811, F775_20813, F775_20814, F775_20820, F775_20827, F775_20841, F775_20843, F775_20848, F775_20850, F775_20863, F775_20867, F775_20881, F775_20883,
F775_20884, F775_20887, F775_20893, F775_20896, F775_20905, F775_20907, F775_20914, F775_20934, F775_20943, F775_20953, F775_20962, F775_20968, F775_20975, F775_20976, F775_20978, F775_20985, F775_20990, F775_20991, F775_20992, F775_20993, F775_21005, F775_21009, F775_21019, F775_21020, F775_21022,
F775_21033, F775_21034, F775_21040, F775_21045, F775_21054, F775_21055, F775_21060, F775_21067, F775_21068, F775_21069, F775_21073, F775_21085, F775_21088, F775_21099, F775_21110, F775_21111, F775_21116, F775_21118, F775_21120, F775_21122, F775_21130, F775_21133, F775_21137, F775_21150, F775_21158,
F775_21165, F775_21177, F775_21183, F775_21188, F775_21198, F775_21208, F775_21212, F775_21214, F775_21219, F775_21225, F775_21228, F775_21237, F775_21239, F775_21240, F775_21244, F775_21248, F775_21249, F775_21255, F775_21262, F775_21272, F775_21284, F775_21292, F775_21293, F775_21303, F775_21310,
F775_21312, F775_21322, F775_21323, F775_21325, F775_21327, F775_21328, F775_21329, F775_21330, F775_21336, F775_21339, F775_21341, F775_21345, F775_21355, F775_21357, F775_21359, F775_21383, F775_21403, F775_21405, F775_21416, F775_21417, F775_21419, F775_21423, F775_21431, F775_21432, F775_21434,
F775_21442, F775_21443, F775_21444, F775_21445, F775_21447, F775_21451, F775_21460, F775_21461, F775_21462, F775_21463, F775_21464, F775_21465, F775_21469, F775_21473, F775_21478, F775_21483, F775_21485, F775_21488, F775_21493, F775_21497, F775_21498, F775_21507, F775_21509, F775_21512, F775_21517,
F775_21518, F775_21529, F775_21530, F775_21533, F775_21534, F775_21553, F775_21554, F775_21560, F775_21561, F775_21563, F775_21566, F775_21568, F775_21571, F775_21573, F775_21585, F775_21586, F775_21587, F775_21589, F775_21595, F775_21608, F775_21609, F775_21610, F775_21612, F775_21613, F775_21617,
F775_21627, F775_21632, F775_21635, F775_21636, F775_21637, F775_21638, F775_21639, F775_21642, F775_21644, F775_21646, F775_21647, F775_21648, F775_21650, F775_21659, F775_21660, F775_21666, F775_21669, F775_21673, F775_21674, F775_21683, F775_21687, F775_21695, F775_21697, F775_21700, F775_21703,
F775_21705, F775_21707, F775_21710, F775_21713, F775_21718, F775_21724, F775_21727, F775_21733, F775_21737, F775_21741, F775_21744, F775_21745, F775_21758, F775_21764, F775_21776, F775_21781, F775_21791, F775_21800, F775_21806, F775_21810, F775_21812, F775_21813, F775_21825, F775_21826, F775_21829,
F775_21830, F775_21836, F775_21838, F775_21842, F775_21844, F775_21847, F775_21852, F775_21858, F775_21874, F775_21877, F775_21880, F775_21885, F775_21887, F775_21888, F775_21891, F775_21903, F775_21904, F775_21906, F775_21907, F775_21909, F775_21916, F775_21917, F775_21926, F775_21927, F775_21930,
F775_21933, F775_21935, F775_21954, F775_21956, F775_21958, F775_21960, F775_21965, F775_21966, F775_21988, F775_21993, F775_21998, F775_22000, F775_22002, F775_22016, F775_22018, F775_22019, F775_22025, F775_22027, F775_22047, F775_22053, F775_22054, F775_22055, F775_22061, F775_22062, F775_22079,
F775_22080, F775_22082, F775_22084, F775_22086, F775_22087, F775_22092, F775_22115, F775_22117, F775_22121, F775_22124, F775_22125, F775_22131, F775_22144, F775_22148, F775_22149, F775_22151, F775_22155, F775_22165, F775_22176, F775_22182, F775_22196, F775_22198, F775_22208, F775_22211, F775_22232,
F775_22235, F775_22236, F775_22239, F775_22243, F775_22253, F775_22258, F775_22264, F775_22277, F775_22280, F775_22281, F775_22284, F775_22287, F775_22298, F775_22312, F775_22313, F775_22318, F775_22319, F775_22329, F775_22330, F775_22336, F775_22356, F775_22359, F775_22378, F775_22381, F775_22382,
F775_22385, F775_22393, F775_22417, F775_22430, F775_22437, F775_22441, F775_22443, F775_22445, F775_22450, F775_22452, F775_22463, F775_22469, F775_22470, F775_22473, F775_22474, F775_22479, F775_22482, F775_22487, F775_22492, F775_22493, F775_22494, F775_22496, F775_22508, F775_22512, F775_22519,
F775_22520, F775_22522, F775_22533, F775_22534, F775_22539, F775_22548, F775_22549, F775_22550, F775_22562, F775_22569, F775_22570, F775_22573, F775_22587, F775_22597, F775_22600, F775_22603, F775_22605, F775_22611, F775_22612, F775_22617, F775_22621, F775_22628, F775_22648, F775_22650, F775_22654,
F775_22655, F775_22657, F775_22662, F775_22663, F775_22667, F775_22673, F775_22674, F775_22680, F775_22685, F775_22686, F775_22689, F775_22692, F775_22697, F775_22702, F775_22705, F775_22712, F775_22716, F775_22726, F775_22728, F775_22729, F775_22732, F775_22733, F775_22734, F775_22736, F775_22738,
F775_22743, F775_22744, F775_22745, F775_22747, F775_22760, F775_22764, F775_22765, F775_22767, F775_22775, F775_22776, F775_22777, F775_22780, F775_22782, F775_22787, F775_22793, F775_22802, F775_22817, F775_22818, F775_22826, F775_22829, F775_22845, F775_22848, F775_22850, F775_22859, F775_22868,
F775_22878, F775_22879, F775_22886, F775_22892, F775_22893, F775_22894, F775_22897, F775_22898, F775_22900, F775_22916, F775_22918, F775_22924, F775_22928, F775_22929, F775_22942, F775_22968, F775_22971, F775_22975, F775_22981, F775_22983, F775_22987, F775_22989, F775_23007, F775_23009, F775_23011,
F775_23019, F775_23027, F775_23030, F775_23034, F775_23035, F775_23037, F775_23045, F775_23048, F775_23054, F775_23055, F775_23056, F775_23061, F775_23066, F775_23069, F775_23077, F775_23079, F775_23095, F775_23096, F775_23101, F775_23109, F775_23111, F775_23113, F775_23118, F775_23129, F775_23135,
F775_23140, F775_23143, F775_23149, F775_23150, F775_23154, F775_23155, F775_23156, F775_23157, F775_23160, F775_23161, F775_23171, F775_23187, F775_23189, F775_23209, F775_23215, F775_23224, F775_23228, F775_23229, F775_23230, F775_23238, F775_23240, F775_23243, F775_23253, F775_23270, F775_23278,
F775_23287, F775_23288, F775_23299, F775_23302, F775_23304, F775_23305, F775_23308, F775_23321, F775_23328, F775_23334, F775_23335, F775_23340, F775_23342, F775_23347, F775_23355, F775_23361, F775_23367, F775_23369, F775_23373, F775_23380, F775_23387, F775_23390, F775_23397, F775_23406, F775_23414,
F775_23419, F775_23429, F775_23433, F775_23446, F775_23447, F775_23449, F775_23452, F775_23460, F775_23474, F775_23481, F775_23489, F775_23495, F775_23497, F775_23500, F775_23505, F775_23510, F775_23511, F775_23533, F775_23536, F775_23550, F775_23559, F775_23567, F775_23573, F775_23577, F775_23578,
F775_23587, F775_23596, F775_23606, F775_23611, F775_23612, F775_23613, F775_23616, F775_23618, F775_23623, F775_23628, F775_23631, F775_23638, F775_23644, F775_23647, F775_23653, F775_23666, F775_23674, F775_23697, F775_23704, F775_23713, F775_23715, F775_23723, F775_23732, F775_23736, F775_23739,
F775_23743, F775_23750, F775_23752, F775_23754, F775_23755, F775_23758, F775_23766, F775_23773, F775_23778, F775_23789, F775_23796, F775_23798, F775_23801, F775_23802, F775_23805, F775_23806, F775_23809, F775_23814, F775_23816, F775_23821, F775_23822, F775_23828, F775_23829, F775_23834, F775_23837,
F775_23838, F775_23840, F775_23850, F775_23852, F775_23853, F775_23857, F775_23868, F775_23873, F775_23874, F775_23878, F775_23880, F775_23891, F775_23903, F775_23908, F775_23911, F775_23912, F775_23914, F775_23915, F775_23924, F775_23928, F775_23929, F775_23930, F775_23934, F775_23945, F775_23947,
F775_23950, F775_23959, F775_23964, F775_23974, F775_23976, F775_23986, F775_23992, F775_23993, F775_24006, F775_24014, F775_24022, F775_24025, F775_24036, F775_24037, F775_24041, F775_24052, F775_24054, F775_24063, F775_24065, F775_24068, F775_24073, F775_24078, F775_24079, F775_24082, F775_24097,
F775_24098, F775_24100, F775_24102, F775_24114, F775_24116, F775_24117, F775_24126, F775_24131, F775_24133, F775_24143, F775_24145, F775_24150, F775_24151, F775_24160, F775_24162, F775_24169, F775_24181, F775_24182, F775_24191, F775_24203, F775_24205, F775_24207, F775_24212, F775_24213, F775_24215,
F775_24219, F775_24222, F775_24233, F775_24234, F775_24237, F775_24242, F775_24245, F775_24246, F775_24247, F775_24256, F775_24257, F775_24264, F775_24275, F775_24278, F775_24279, F775_24280, F775_24281, F775_24291, F775_24294, F775_24298, F775_24312, F775_24316, F775_24322, F775_24323, F775_24328,
F775_24336, F775_24339, F775_24342, F775_24343, F775_24346, F775_24349, F775_24350, F775_24358, F775_24361, F775_24365, F775_24370, F775_24375, F775_24384, F775_24390, F775_24391, F775_24394, F775_24395, F775_24397, F775_24398, F775_24399, F775_24413, F775_24414, F775_24418, F775_24419, F775_24421,
F775_24426, F775_24427, F775_24429, F775_24430, F775_24432, F775_24433, F775_24449, F775_24451, F775_24457, F775_24460, F775_24463, F775_24464, F775_24466, F775_24482, F775_24484, F775_24490, F775_24492, F775_24503, F775_24510, F775_24517, F775_24520, F775_24530, F775_24540, F775_24548, F775_24549,
F775_24553, F775_24558, F775_24560, F775_24563, F775_24568, F775_24571, F775_24574, F775_24577, F775_24579, F775_24585, F775_24589, F775_24592, F775_24594, F775_24595, F775_24601, F775_24609, F775_24616, F775_24617, F775_24621, F775_24622, F775_24625, F775_24629, F775_24639, F775_24644, F775_24646,
F775_24648, F775_24653, F775_24654, F775_24656, F775_24660, F775_24665, F775_24666, F775_24668, F775_24670, F775_24710, F775_24718, F775_24720, F775_24721, F775_24728, F775_24732, F775_24733, F775_24736, F775_24738, F775_24739, F775_24741, F775_24742, F775_24743, F775_24747, F775_24753, F775_24756,
F775_24762, F775_24765, F775_24768, F775_24770, F775_24771, F775_24780, F775_24789, F775_24799, F775_24809, F775_24815, F775_24821, F775_24824, F775_24827, F775_24828, F775_24830, F775_24832, F775_24833, F775_24834, F775_24837, F775_24840, F775_24848, F775_24853, F775_24856, F775_24857, F775_24860,
F775_24867, F775_24868, F775_24877, F775_24881, F775_24884, F775_24889, F775_24890, F775_24895, F775_24897, F775_24899, F775_24903, F775_24910, F775_24921, F775_24931, F775_24934, F775_24948, F775_24949, F775_24955, F775_24962, F775_24964, F775_24967, F775_24969, F775_24975, F775_24977, F775_24978,
F775_24987, F775_24990, F775_24995, F775_24996, F775_24999, F775_25001, F775_25009, F775_25010, F775_25020, F775_25021, F775_25027, F775_25031, F775_25037, F775_25043, F775_25071, F775_25077, F775_25088, F775_25093, F775_25094, F775_25096, F775_25099, F775_25100, F775_25101, F775_25103, F775_25110,
F775_25111, F775_25112, F775_25117, F775_25118, F775_25121, F775_25125, F775_25128, F775_25143, F775_25144, F775_25160, F775_25161, F775_25163, F775_25172, F775_25175, F775_25176, F775_25181, F775_25184, F775_25189, F775_25191, F775_25197, F775_25202, F775_25203, F775_25204, F775_25211, F775_25213,
F775_25215, F775_25219, F775_25233, F775_25239, F775_25252, F775_25257, F775_25262, F775_25268, F775_25277, F775_25290, F775_25299, F775_25300, F775_25305, F775_25310, F775_25312, F775_25313, F775_25314, F775_25315, F775_25319, F775_25327, F775_25333, F775_25334, F775_25340, F775_25343, F775_25355,
F775_25358, F775_25370, F775_25386, F775_25391, F775_25399, F775_25407, F775_25409, F775_25415, F775_25420, F775_25424, F775_25427, F775_25430, F775_25445, F775_25467, F775_25471, F775_25488, F775_25494, F775_25505, F775_25508, F775_25509, F775_25516, F775_25524, F775_25545, F775_25554, F775_25555,
F775_25559, F775_25579, F775_25585, F775_25586, F775_25592, F775_25598, F775_25599, F775_25600, F775_25612, F775_25617, F775_25620, F775_25623, F775_25628, F775_25629, F775_25630, F775_25644, F775_25645, F775_25658, F775_25666, F775_25673, F775_25679, F775_25695, F775_25696, F775_25701, F775_25717,
F775_25720, F775_25727, F775_25730, F775_25749, F775_25752, F775_25757, F775_25758, F775_25759, F775_25760, F775_25775, F775_25778, F775_25789, F775_25796, F775_25803, F775_25804, F775_25805, F775_25814, F775_25827, F775_25838, F775_25844, F775_25854, F775_25855, F775_25857, F775_25859, F775_25870,
F775_25871, F775_25879, F775_25884, F775_25899, F775_25906, F775_25912, F775_25923, F775_25925, F775_25929, F775_25938, F775_25942, F775_25947, F775_25949, F775_25956, F775_25959, F775_25961, F775_25969, F775_25970, F775_25975, F775_25977, F775_25984, F775_25988, F775_25993, F775_26000, F775_26002,
F775_26003, F775_26006, F775_26008, F775_26009, F775_26011, F775_26013, F775_26018, F775_26021, F775_26025, F775_26026, F775_26035, F775_26037, F775_26038, F775_26039, F775_26040, F775_26045, F775_26048, F775_26049, F775_26053, F775_26058, F775_26063, F775_26066, F775_26071, F775_26072, F775_26081,
F775_26082, F775_26085, F775_26087, F775_26088, F775_26090, F775_26095, F775_26097, F775_26102, F775_26110, F775_26112, F775_26113, F775_26115, F775_26116, F775_26118, F775_26119, F775_26120, F775_26121, F775_26123, F775_26124, F775_26125, F775_26127, F775_26137, F775_26139, F775_26140, F775_26141,
F775_26142, F775_26144, F775_26148, F775_26151, F775_26159, F775_26160, F775_26162, F775_26165, F775_26167, F775_26170, F775_26171, F775_26172, F775_26173, F775_26175, F775_26176, F775_26183, F775_26188, F775_26191, F775_26192, F775_26198, F775_26206, F775_26210, F775_26211, F775_26212, F775_26216,
F775_26217, F775_26219, F775_26222, F775_26226, F775_26235, F775_26239, F775_26243, F775_26246, F775_26252, F775_26262, F775_26270, F775_26275, F775_26276, F775_26277, F775_26279, F775_26280, F775_26282, F775_26299, F775_26301, F775_26303, F775_26305, F775_26306, F775_26310, F775_26315, F775_26320,
F775_26322, F775_26323, F775_26329, F775_26331, F775_26333, F775_26336, F775_26338, F775_26341, F775_26347, F775_26356, F775_26358, F775_26363, F775_26368, F775_26369, F775_26374, F775_26382, F775_26385, F775_26387, F775_26389, F775_26393, F775_26399, F775_26400, F775_26401, F775_26402, F775_26405,
F775_26407, F775_26408, F775_26410, F775_26414, F775_26418, F775_26421, F775_26422, F775_26424, F775_26435, F775_26438, F775_26449, F775_26456, F775_26464, F775_26467, F775_26469, F775_26471, F775_26475, F775_26484, F775_26486, F775_26490, F775_26491, F775_26495, F775_26499, F775_26501, F775_26503,
F775_26508, F775_26510, F775_26511, F775_26512, F775_26514, F775_26515, F775_26517, F775_26525, F775_26528, F775_26531, F775_26534, F775_26538, F775_26539, F775_26547, F775_26548, F775_26553, F775_26555, F775_26560, F775_26571, F775_26583, F775_26584, F775_26587, F775_26590, F775_26591, F775_26592,
F775_26595, F775_26597, F775_26602, F775_26604, F775_26606, F775_26612, F775_26615, F775_26618, F775_26619, F775_26622, F775_26624, F775_26626, F775_26635, F775_26640, F775_26641, F775_26644, F775_26645, F775_26653, F775_26654, F775_26656, F775_26657, F775_26658, F775_26660, F775_26665, F775_26667,
F775_26672, F775_26677, F775_26682, F775_26688, F775_26690, F775_26706, F775_26707, F775_26709, F775_26710, F775_26722, F775_26724, F775_26726, F775_26731, F775_26733, F775_26742, F775_26745, F775_26746, F775_26747, F775_26750, F775_26755, F775_26761, F775_26762, F775_26763, F775_26767, F775_26773,
F775_26778, F775_26781, F775_26787, F775_26796, F775_26802, F775_26810, F775_26814, F775_26817, F775_26818, F775_26820, F775_26821, F775_26824, F775_26829, F775_26830, F775_26838, F775_26839, F775_26842, F775_26846, F775_26847, F775_26849, F775_26851, F775_26856, F775_26864, F775_26867, F775_26876,
F775_26888, F775_26890, F775_26895, F775_26904, F775_26910, F775_26912, F775_26914, F775_26918, F775_26921, F775_26929, F775_26932, F775_26934, F775_26937, F775_26939, F775_26942, F775_26943, F775_26950, F775_26954, F775_26959, F775_26962, F775_26963, F775_26970, F775_26979, F775_26980, F775_26981,
F775_26983, F775_26984, F775_26986, F775_26988, F775_26990, F775_27000, F775_27001, F775_27008, F775_27012, F775_27021, F775_27025, F775_27028, F775_27029, F775_27031, F775_27032, F775_27043, F775_27045, F775_27046, F775_27050, F775_27051, F775_27054, F775_27064, F775_27077, F775_27086, F775_27087,
F775_27089, F775_27094, F775_27095, F775_27096, F775_27097, F775_27098, F775_27102, F775_27105, F775_27124, F775_27127, F775_27131, F775_27137, F775_27138, F775_27141, F775_27147, F775_27149, F775_27157, F775_27160, F775_27166, F775_27170, F775_27177, F775_27178, F775_27179, F775_27184, F775_27185,
F775_27191, F775_27198, F775_27200, F775_27204, F775_27207, F775_27212, F775_27214, F775_27216, F775_27221, F775_27223, F775_27226, F775_27235, F775_27236, F775_27241, F775_27250, F775_27254, F775_27259, F775_27263, F775_27269, F775_27270, F775_27279, F775_27280, F775_27281, F775_27284, F775_27287,
F775_27299, F775_27302, F775_27310, F775_27314, F775_27315, F775_27330, F775_27334, F775_27335, F775_27338, F775_27341, F775_27344, F775_27345, F775_27348, F775_27351, F775_27355, F775_27357, F775_27358, F775_27359, F775_27367, F775_27368, F775_27371, F775_27373, F775_27381, F775_27382, F775_27383,
F775_27384, F775_27397, F775_27402, F775_27403, F775_27405, F775_27411, F775_27412, F775_27413, F775_27414, F775_27419, F775_27420, F775_27421, F775_27426, F775_27430, F775_27435, F775_27439, F775_27443, F775_27446, F775_27447, F775_27451, F775_27452, F775_27455, F775_27459, F775_27466, F775_27467,
F775_27468, F775_27471, F775_27479, F775_27482, F775_27485, F775_27486, F775_27490, F775_27492, F775_27495, F775_27496, F775_27499, F775_27502, F775_27506, F775_27513, F775_27517, F775_27525, F775_27526, F775_27529, F775_27532, F775_27534, F775_27537, F775_27539, F775_27540, F775_27554, F775_27556,
F775_27559, F775_27560, F775_27561, F775_27564, F775_27565, F775_27567, F775_27570, F775_27587, F775_27592, F775_27596, F775_27603, F775_27608, F775_27611, F775_27627, F775_27629, F775_27630, F775_27633, F775_27639, F775_27641, F775_27643, F775_27645, F775_27647, F775_27648, F775_27657, F775_27660,
F775_27661, F775_27671, F775_27673, F775_27677, F775_27678, F775_27688, F775_27695, F775_27696, F775_27703, F775_27717, F775_27722, F775_27723, F775_27724, F775_27726, F775_27727, F775_27729, F775_27733, F775_27735, F775_27745, F775_27747, F775_27748, F775_27749, F775_27752, F775_27753, F775_27760,
F775_27761, F775_27764, F775_27769, F775_27775, F775_27776, F775_27778, F775_27784, F775_27785, F775_27789, F775_27792, F775_27800, F775_27802, F775_27809, F775_27814, F775_27817, F775_27819, F775_27825, F775_27831, F775_27835, F775_27841, F775_27849, F775_27854, F775_27855, F775_27860, F775_27864,
F775_27868, F775_27869, F775_27870, F775_27877, F775_27878, F775_27879, F775_27887, F775_27889, F775_27890, F775_27892, F775_27893, F775_27898, F775_27899, F775_27901, F775_27903, F775_27909, F775_27911, F775_27912, F775_27920, F775_27926, F775_27938, F775_27940, F775_27948, F775_27951, F775_27952,
F775_27955, F775_27969, F775_27970, F775_27974, F775_27981, F775_27982, F775_27983, F775_27986, F775_27988, F775_27991, F775_27999, F775_28000, F775_28001, F775_28002, F775_28006, F775_28011, F775_28012, F775_28021, F775_28022, F775_28024, F775_28025, F775_28028, F775_28033, F775_28037, F775_28038
